H. pylori 26695 O-antigen biosynthesis in Globisporangium ultimum
Subsystem of 16bestgem Pythium ultimum, a genome-scale metabolic model of Globisporangium ultimum. It holds 3 reactions and 2 genes.

1. beta-N-acetylglucosaminylglycopeptide beta-1,4-galactosyltransferase (RXN2DNV-27)
   UDP-α-D-galactose + α-D-GlcNAc-(1→2)-[α-D,D-Hep-(1→3)]3-α-D-Glu-(1→3)-[α-D-Glu-(1→6)]3-α-D,D-Hep-(1→3)-β-L-Fuc-(1→3)-α-D-GlcNAc-diphospho-ditrans,octacis-undecaprenol → β-D-Gal-(1→4)-α-D-GlcNAc-(1→2)-[α-D,D-Hep-(1→3)]3-α-D-Glu-(1→3)-[α-D-Glu-(1→6)]3-α-D,D-Hep-(1→3)-β-L-Fuc-(1→3)-α-D-GlcNAc-diphospho-ditrans,octacis-undecaprenol + H+ + UDP  (cytosol)
   Genes: (PYU1_T000049) or (PYU1_T000051)

2. beta-N-acetylglucosaminylglycopeptide beta-1,4-galactosyltransferase (RXN2DNV-30)
   UDP-α-D-galactose + α-D-GlcNAc-(1→2)-β-D-Gal-(1→4)-[α-L-Fuc-(1→3)]-α-D-GlcNAc-(1→2)-[α-D,D-Hep-(1→3)]3-α-D-Glu-(1→3)-[α-D-Glu-(1→6)]3-α-D,D-Hep-(1→3)-β-L-Fuc-(1→3)-α-D-GlcNAc-diphospho-ditrans,octacis-undecaprenol → β-D-Gal-(1→4)-α-D-GlcNAc-(1→2)-β-D-Gal-(1→4)-[α-L-Fuc-(1→3)]-α-D-GlcNAc-(1→2)-[α-D,D-Hep-(1→3)]3-α-D-Glu-(1→3)-[α-D-Glu-(1→6)]3-α-D,D-Hep-(1→3)-β-L-Fuc-(1→3)-α-D-GlcNAc-diphospho-ditrans,octacis-undecaprenol + H+ + UDP  (cytosol)
   Genes: (PYU1_T000049) or (PYU1_T000051)

3. beta-N-acetylglucosaminylglycopeptide beta-1,4-galactosyltransferase (RXN2DNV-33)
   UDP-α-D-galactose + β-D-GlcNAc-(1→3)-{β-D-Gal-(1→4)-[α-L-Fuc-(1→3)]-α-D-GlcNAc-(1→2)}2-[α-D,D-Hep-(1→3)]3-α-D-Glu-(1→3)-[α-D-Glu-(1→6)]3-α-D,D-Hep-(1→3)-β-L-Fuc-(1→3)-α-D-GlcNAc-diphospho-ditrans,octacis-undecaprenol → β-D-Gal-(1→4)-β-D-GlcNAc-(1→3)-{β-D-Gal-(1→4)-[α-L-Fuc-(1→3)]-α-D-GlcNAc-(1→2)}2-[α-D,D-Hep-(1→3)]3-α-D-Glu-(1→3)-[α-D-Glu-(1→6)]3-α-D,D-Hep-(1→3)-β-L-Fuc-(1→3)-α-D-GlcNAc-diphospho-ditrans,octacis-undecaprenol + H+ + UDP  (cytosol)
   Genes: (PYU1_T000049) or (PYU1_T000051)